UMP biosynthesis via de novo pathway in Paenacidovorax caeni

Class: Pyrimidine metabolism. Proteins placed by automatic annotation (unreviewed entries).

Sub-pathway: (S)-dihydroorotate from bicarbonate
Step 1 of 3: carbamoyl-phosphate synthase (glutamine-hydrolyzing) (EC 6.3.5.5); glutaminase (EC 3.5.1.2). Genes: carA (SAMN04489707_101252, A0A1I7HTA0)
  hydrogencarbonate + L-glutamine + 2 ATP + H2O = carbamoyl phosphate + L-glutamate + 2 ADP + phosphate + 2 H(+) [RHEA:18633]
  L-glutamine + H2O = L-glutamate + NH4(+) [RHEA:15889]
Step 1 of 3: carbamoyl-phosphate synthase (glutamine-hydrolyzing) (EC 6.3.5.5); carbamoyl-phosphate synthase (ammonia) (EC 6.3.4.16). Genes: carB (SAMN04489707_101251, A0A1I7HT55)
  hydrogencarbonate + L-glutamine + 2 ATP + H2O = carbamoyl phosphate + L-glutamate + 2 ADP + phosphate + 2 H(+) [RHEA:18633]
  hydrogencarbonate + NH4(+) + 2 ATP = carbamoyl phosphate + 2 ADP + phosphate + 2 H(+) [RHEA:18029]
Step 2 of 3: aspartate carbamoyltransferase (EC 2.1.3.2). Genes: pyrB (SAMN04489707_1001117, A0A1I7F260)
  carbamoyl phosphate + L-aspartate = N-carbamoyl-L-aspartate + phosphate + H(+) [RHEA:20013]
Step 3 of 3: dihydroorotase (EC 3.5.2.3). Genes: pyrC (SAMN04489707_102139, A0A1I7J1N1)
  (S)-dihydroorotate + H2O = N-carbamoyl-L-aspartate + H(+) [RHEA:24296]

Sub-pathway: orotate from (S)-dihydroorotate (quinone route)
Step 1 of 1: dihydroorotate dehydrogenase (quinone) (EC 1.3.5.2). Genes: pyrD (SAMN04489707_10505, A0A1I7KG70)
  (S)-dihydroorotate + a quinone = orotate + a quinol [RHEA:30187]

Sub-pathway: UMP from orotate
Step 1 of 2: orotate phosphoribosyltransferase (EC 2.4.2.10). Genes: pyrE (SAMN04489707_101742, A0A1I7ILI1)
  orotidine 5'-phosphate + diphosphate = orotate + 5-phospho-alpha-D-ribose 1-diphosphate [RHEA:10380]
Step 2 of 2: orotidine-5'-phosphate decarboxylase (EC 4.1.1.23). Genes: pyrF (SAMN04489707_1002160, A0A1I7FLZ8)
  orotidine 5'-phosphate + H(+) = UMP + CO2 [RHEA:11596]
